One subsystem of 2653933.3 (emmamglass/ProbioticsAndWomensHealth), a genome-scale metabolic model of Citrobacter telavivensis: 13 reactions and 11 genes.
The model file names no subsystems; reactions are grouped by the subsystem or pathway that their identifiers have in BiGG, VMH, KEGG or MetaCyc, so a group may be only a fragment of its pathway.
Identifiers like cfar:CI104_13205 are KEGG genes, often of other species, which seem to stand in for this genome's matching genes.

1. 4-fluoromuconolactone lyase (decyclizing), EC 5.5.1.1
   4-Fluoromuconolactone → 3-Fluoro-cis,cis-muconate + H+  (cytosol)
   Genes: cfar:CI104_13205

2. 4-fluorocatechol:oxygen 1,2-oxidoreductase, EC 1.13.11.1
   4-Fluorocatechol + O2 ⇌ 3-Fluoro-cis,cis-muconate + 2 H+  (cytosol)
   Genes: caf:AL524_15065

3. 5-fluoromuconolactone lactonohydrolase, EC 3.1.1.45
   5-Fluoromuconolactone + H2O ⇌ F- + 2 H+ + Maleylacetate  (cytosol)
   Genes: cama:F384_20760 or cama:F384_25220 or dpg:DESPIGER_0862 or amim:MIM_c27340

4. 4-fluoromuconolactone lactonohydrolase, EC 3.1.1.45
   H2O + 4-Fluoromuconolactone ⇌ 2 H+ + F- + Maleylacetate  (cytosol)
   Genes: cama:F384_20760 or cama:F384_25220 or dpg:DESPIGER_0862 or amim:MIM_c27340

5. 4-fluorobenzoate,NADH:oxygen oxidoreductase (1,2-hydroxylating), EC 1.14.12.10
   4-Fluorobenzoate + NADH + O2 + H+ ⇌ 4-Fluorocyclohexadiene-cis,cis-1,2-diol-1-carboxylate + NAD  (cytosol)
   Genes: cig:E7741_08340 or cfar:CI104_13180 or cfar:CI104_13190 or caf:AL524_15075

6. 4-Fluorocyclohexadiene-Cis,Cis-1,2-Diol-1-Carboxylate:Nad+Oxidoreductase (Decarboxylating), EC 1.3.1.25
   NAD + 4-Fluorocyclohexadiene-cis,cis-1,2-diol-1-carboxylate ⇌ NADH + CO2 + 4-Fluorocatechol  (cytosol)
   Genes: cfar:CI104_13175

7. 5-Fluorocyclohexadiene-Cis,Cis-1,2-Diol-1-Carboxylate:Nad+Oxidoreductase (Decarboxylating), EC 1.3.1.25
   NAD + 5-Fluorocyclohexadiene-cis,cis-1,2-diol-1-carboxylate ⇌ NADH + CO2 + 4-Fluorocatechol  (cytosol)
   Genes: cfar:CI104_13175

8. 2-fluorobenzoate,NADH:oxygen oxidoreductase (1,2-hydroxylating), EC 1.14.12.10
   2-Fluorobenzoate + NADH + O2 + H+ ⇌ 2-Fluorocyclohexadiene-cis,cis-1,2-diol-1-carboxylate + NAD  (cytosol)
   Genes: cig:E7741_08340 or cfar:CI104_13180 or cfar:CI104_13190 or caf:AL524_15075

9. 3-fluorobenzoate,NADH:oxygen oxidoreductase (1,2-hydroxylating), EC 1.14.12.10
   3-Fluorobenzoate + NADH + O2 + H+ ⇌ 3-Fluorocyclohexadiene-cis,cis-1,2-diol-1-carboxylate + NAD  (cytosol)
   Genes: cig:E7741_08340 or cfar:CI104_13180 or cfar:CI104_13190 or caf:AL524_15075

10. 3-Fluorocyclohexadiene-Cis,Cis-1,2-Diol-1-Carboxylate:Nad+Oxidoreductase (Decarboxylating), EC 1.3.1.25
   NAD + 3-Fluorocyclohexadiene-cis,cis-1,2-diol-1-carboxylate ⇌ 3-Fluorocatechol + NADH + CO2  (cytosol)
   Genes: cfar:CI104_13175

11. 3-fluorocatechol:oxygen 1,2-oxidoreductase, EC 1.13.11.1
   3-Fluorocatechol + O2 ⇌ 2-Fluoro-cis,cis-muconate + 2 H+  (cytosol)
   Genes: caf:AL524_15065

12. 2-fluorobenzoate,NADH:oxygen oxidoreductase (1,2-hydroxylating), EC 1.14.12.10
   NADH + O2 + H+ + 2-Fluorobenzoate ⇌ 6-Fluorocyclohexadiene-cis,cis-1,2-diol-1-carboxylate + NAD  (cytosol)
   Genes: cig:E7741_08340 or cfar:CI104_13180 or cfar:CI104_13190 or caf:AL524_15075

13. 3-fluorobenzoate,NADH:oxygen oxidoreductase (1,2-hydroxylating), EC 1.14.12.10
   NADH + O2 + H+ + 3-Fluorobenzoate ⇌ 5-Fluorocyclohexadiene-cis,cis-1,2-diol-1-carboxylate + NAD  (cytosol)
   Genes: cig:E7741_08340 or cfar:CI104_13180 or cfar:CI104_13190 or caf:AL524_15075

Subsystem: Fluorobenzoate degradation